Organism: Capsicum annuum
Source: MapMan bin assignment (PLAZA 5.0)

Genes assigned to this bin (2):
- CAN.G485.19
- CAN.G485.20

MapMan bin: Protein biosynthesis > ribosome biogenesis > small ribosomal subunit (SSU) > SSU processome > pre-40S ribosomal subunit nuclear assembly > UtpA module > assembly factor (UTP10)
Identifier: 17.1.3.2.1.2.2
Parent bin: Protein biosynthesis > ribosome biogenesis > small ribosomal subunit (SSU) > SSU processome > pre-40S ribosomal subunit nuclear assembly > UtpA module
